Sulfur metabolism in Corynebacterium hindlerae
Subsystem of 699041.3 (emmamglass/ProbioticsAndWomensHealth), a genome-scale metabolic model of Corynebacterium hindlerae. It holds 5 reactions and 9 genes.
The model file names no subsystems; reactions are grouped by the subsystem or pathway that their identifiers have in BiGG, VMH, KEGG or MetaCyc, so a group may be only a fragment of its pathway.
Identifiers like cmp:Cha6605_2442 are KEGG genes, often of other species, which seem to stand in for this genome's matching genes.

- Decylubiquinone + 2 H2S2O3 <-> Decylubiquinol + Tetrathionate in the cytosol. thiosulfate:6-decylubiquinone oxidoreductase (EC 1.8.5.2), encoded by cmp:Cha6605_2442.
- HCN + H2S2O3 <-> Thiocyanate + Sulfite + H+ in the cytosol. thiosulfate:cyanide sulfurtranserase (EC 2.8.1.1), encoded by chn:A605_03380 or bri:FDF13_08965 or bra:BRADO1848 or cei:CEPID_01555.
- Alkanesulfonate + O2 + FMNH2 <-> RCHO + H2O + FMN + Sulfite in the cytosol. alkanesulfonate, reduced-FMN:oxygen oxidoreductase (EC 1.14.14.5), encoded by ccjz:ccrud_07955 or ana:alr4777.
- H2O + 3-phosphoadenylylsulfate -> Phosphate + APS in the cytosol. 3'-Phospho-5'-Adenylyl Sulfate 3'-Phosphohydrolase (EC 3.1.3.7), encoded by cei:CEPID_03810 or cei:CEPID_07610.
- H2O + Homocysteine -> NH3 + H+ + 2-Oxobutyrate + H2S in the cytosol. L-Homocysteine Hydrogen-Sulfide-Lyase (Deaminating; 2-Oxobutanoate-Forming) (EC 4.4.1.2), no gene assigned.